Cell wall biosynthesis in Psychrobacter glaciei
Subsystem of Psychrobacter_glaciei_S31_bc26_testmultiplegenomes (TheMEMOLab/SalmonMicrobialGenomeAtlas_SMGA), a genome-scale metabolic model of Psychrobacter glaciei. It holds 32 reactions and 25 genes.

1. N-Acetyl-D-glucosamine(anhydrous)N-Acetylmuramyl-tripeptide amidase (AGM3PA)
   N-Acetyl-D-glucosamine(anhydrous)N-Acetylmuramyl-tripeptide + Water → L-alanine-D-glutamate-meso-2,6-diaminoheptanedioate + N-Acetyl-D-glucosamine(anhydrous)N-Acetylmuramic acid  (cytosol)
   Genes: Psychrobacter_glaciei_S31_bc26__testmultiplegenomes.RAST.CDS.357 or Psychrobacter_glaciei_S31_bc26__testmultiplegenomes.RAST.CDS.2447

2. apolipoprotein N-acyltransferase (phosphatidylethanolamine, periplasm) (ALPATE160)
   applipoprotein + phosphatidylethanolamine (dihexadecanoyl, n-C16:0) ⇌ 2-Acyl-sn-glycero-3-phosphoethanolamine (n-C16:0) + proton + Lipoprotein  (cytosol)
   Genes: Psychrobacter_glaciei_S31_bc26__testmultiplegenomes.RAST.CDS.93 or Psychrobacter_glaciei_S31_bc26__testmultiplegenomes.RAST.CDS.2929

3. apolipoprotein N-acyltransferase (phosphatidylglycerol, periplasm) (ALPATG160)
   applipoprotein + Phosphatidylglycerol (dihexadecanoyl, n-C16:0) ⇌ 2-Acyl-sn-glycero-3-phosphoglycerol (n-C16:0) + proton + Lipoprotein  (cytosol)
   Genes: Psychrobacter_glaciei_S31_bc26__testmultiplegenomes.RAST.CDS.93 or Psychrobacter_glaciei_S31_bc26__testmultiplegenomes.RAST.CDS.2929

4. anhydrous-N-Acetylmuramyl-tripeptide amidase (AM3PA)
   1,6-anhydrous-N-Acetylmuramyl-tripeptide + Water → L-alanine-D-glutamate-meso-2,6-diaminoheptanedioate + 1,6-anhydrous-N-Acetylmuramate  (cytosol)
   Genes: Psychrobacter_glaciei_S31_bc26__testmultiplegenomes.RAST.CDS.357 or Psychrobacter_glaciei_S31_bc26__testmultiplegenomes.RAST.CDS.2447

5. 1,6-anhydrous-N-Acetylmuramate kinase (ANHMK)
   1,6-anhydrous-N-Acetylmuramate + ATP + Water → N-acetylmuramate 6-phosphate + ADP + proton  (cytosol)
   Genes: Psychrobacter_glaciei_S31_bc26__testmultiplegenomes.RAST.CDS.100

6. anhydrous-N-Acetylmuramyl-tetrapeptide amidase (AM4PA)
   1,6-anhydrous-N-Acetylmuramyl-tetrapeptide + Water → L-alanine-D-glutamate-meso-2,6-diaminoheptanedioate-D-alanine + 1,6-anhydrous-N-Acetylmuramate  (cytosol)
   Genes: Psychrobacter_glaciei_S31_bc26__testmultiplegenomes.RAST.CDS.357 or Psychrobacter_glaciei_S31_bc26__testmultiplegenomes.RAST.CDS.2447

7. UDP-N-acetylmuramate:L-alanyl-gamma-D-glutamyl-meso-diaminopimelate-D-alanine ligase (UM4PL)
   L-alanine-D-glutamate-meso-2,6-diaminoheptanedioate-D-alanine + ATP + UDP-N-acetylmuramate → ADP + proton + hydrogenphosphate + UDP-N-acetylmuramoyl-L-alanyl-D-gamma-glutamyl-meso-2,6-diaminopimelate-D-alanine  (cytosol)
   Genes: Psychrobacter_glaciei_S31_bc26__testmultiplegenomes.RAST.CDS.2685

8. UDP-N-acetylmuramoyl-L-alanyl-D-gamma-glutamyl-meso-2,6-diaminopimelate-D-alanine L,D-carboxypeptidase (UM4PCP)
   Water + UDP-N-acetylmuramoyl-L-alanyl-D-gamma-glutamyl-meso-2,6-diaminopimelate-D-alanine → D-alanine + UDP-N-acetylmuramoyl-L-alanyl-D-gamma-glutamyl-meso-2,6-diaminopimelate  (cytosol)
   Genes: Psychrobacter_glaciei_S31_bc26__testmultiplegenomes.RAST.CDS.897

9. murein D,D-carboxypeptidase (murein5px4p) (periplasm) (MDDCP1)
   Water + two disacharide linked murein units, pentapeptide crosslinked tetrapeptide (A2pm->D-ala) (middle of chain) ⇌ D-alanine + two disacharide linked murein units, tetrapeptide corsslinked tetrapeptide (A2pm->D-ala) (middle of chain)  (cytosol)
   Genes: Psychrobacter_glaciei_S31_bc26__testmultiplegenomes.RAST.CDS.1891 or Psychrobacter_glaciei_S31_bc26__testmultiplegenomes.RAST.CDS.2188

10. murein D,D-carboxypeptidase (murein5p4p) (periplasm) (MDDCP4)
   Water + two linked disacharide pentapeptide and tetrapeptide murein units (uncrosslinked, middle of chain) ⇌ D-alanine + two linked disacharide tetrapeptide murein units (uncrosslinked, middle of chain)  (cytosol)
   Genes: Psychrobacter_glaciei_S31_bc26__testmultiplegenomes.RAST.CDS.1891 or Psychrobacter_glaciei_S31_bc26__testmultiplegenomes.RAST.CDS.2188

11. UDP-N-acetylmuramoyl-L-alanyl-D-glutamyl-meso-2,6-diaminopimeloyl-D-alanyl-D-alanine synthetase (UGMDDS), EC 6.3.2.10
   D-Alanyl-D-alanine + ATP + UDP-N-acetylmuramoyl-L-alanyl-D-gamma-glutamyl-meso-2,6-diaminopimelate → ADP + proton + hydrogenphosphate + UDP-N-acetylmuramoyl-L-alanyl-D-glutamyl-meso-2,6-diaminopimeloyl-D-alanyl-D-alanine  (cytosol)
   Genes: Psychrobacter_glaciei_S31_bc26__testmultiplegenomes.RAST.CDS.2865 or Psychrobacter_glaciei_S31_bc26__testmultiplegenomes.RAST.CDS.1794

12. phospho-N-acetylmuramoyl-pentapeptide-transferase (meso-2,6-diaminopimelate) (PAPPT3), EC 2.7.8.13
   Undecaprenyl phosphate + UDP-N-acetylmuramoyl-L-alanyl-D-glutamyl-meso-2,6-diaminopimeloyl-D-alanyl-D-alanine → Undecaprenyl-diphospho-N-acetylmuramoyl-L-alanyl-D-glutamyl-meso-2,6-diaminopimeloyl-D-alanyl-D-alanine + UMP  (cytosol)
   Genes: Psychrobacter_glaciei_S31_bc26__testmultiplegenomes.RAST.CDS.2866

13. UDP-N-acetylglucosamine-N-acetylmuramyl-(pentapeptide)pyrophosphoryl-undecaprenol N-acetylglucosamine transferase (UAGPT3), EC 2.4.1.227
   UDP-N-acetyl-alpha-D-glucosamine(2-) + Undecaprenyl-diphospho-N-acetylmuramoyl-L-alanyl-D-glutamyl-meso-2,6-diaminopimeloyl-D-alanyl-D-alanine → proton + Undecaprenyl-diphospho-N-acetylmuramoyl-(N-acetylglucosamine)-L-ala-D-glu-meso-2,6-diaminopimeloyl-D-ala-D-ala + UDP  (cytosol)
   Genes: Psychrobacter_glaciei_S31_bc26__testmultiplegenomes.RAST.CDS.363

14. glutamine synthetase (uaagmda) (GLNSP3), EC 6.3.1.2
   ATP + Ammonium + Undecaprenyl-diphospho-N-acetylmuramoyl-(N-acetylglucosamine)-L-ala-D-glu-meso-2,6-diaminopimeloyl-D-ala-D-ala → ADP + proton + hydrogenphosphate + Undecaprenyl-diphospho-N-acetylmuramoyl-(N-acetylglucosamine)-L-alanyl-D-glutaminyl-meso-2,6-diaminopimeloyl-D-alanyl-D-alanine  (cytosol)
   Genes: Psychrobacter_glaciei_S31_bc26__testmultiplegenomes.RAST.CDS.1162

15. Peptidoglycan subunit synthesis (PEPGLY)
   Peptidoglycan polymer (n-1 subunits) + proton + Undecaprenyl-diphospho-N-acetylmuramoyl-(N-acetylglucosamine)-L-ala-D-glu-meso-2,6-diaminopimeloyl-D-ala-D-ala → Peptidoglycan polymer (n subunits) + Carbon dioxide + Undecaprenyl diphosphate  (cytosol)
   Genes: Psychrobacter_glaciei_S31_bc26__testmultiplegenomes.RAST.CDS.1760 or Psychrobacter_glaciei_S31_bc26__testmultiplegenomes.RAST.CDS.206 or Psychrobacter_glaciei_S31_bc26__testmultiplegenomes.RAST.CDS.207

16. undecaprenyl-diphosphatase (UDCPDP)
   Water + Undecaprenyl diphosphate → proton + hydrogenphosphate + Undecaprenyl phosphate  (cytosol)
   Genes: Psychrobacter_glaciei_S31_bc26__testmultiplegenomes.RAST.CDS.414

17. phospho-N-acetylmuramoyl-pentapeptide-transferase (gamma-glutamate) (PAPPT2), EC 2.7.8.13
   UDP-N-acetylmuramoyl-L-alanyl-gamma-D-glutamyl-L-lysyl-D-alanyl-D-alanine + Undecaprenyl phosphate → Undecaprenyl-diphospho-N-acetylmuramoyl-L-alanyl-gamma-D-glutamyl-L-lysyl-D-alanyl-D-alanine + UMP  (cytosol)
   Genes: Psychrobacter_glaciei_S31_bc26__testmultiplegenomes.RAST.CDS.2866

18. UDP-N-acetylglucosamine-N-acetylmuramyl-(pentapeptide)pyrophosphoryl-undecaprenol N-acetylglucosamine transferase (UAGPT2), EC 2.4.1.227
   Undecaprenyl-diphospho-N-acetylmuramoyl-L-alanyl-gamma-D-glutamyl-L-lysyl-D-alanyl-D-alanine + UDP-N-acetyl-alpha-D-glucosamine(2-) → proton + Undecaprenyl-diphospho-N-acetylmuramoyl-(N-acetylglucosamine)-L-alanyl-gamma-D-glutamyl-L-lysyl-D-alanyl-D-alanine + UDP  (cytosol)
   Genes: Psychrobacter_glaciei_S31_bc26__testmultiplegenomes.RAST.CDS.363

19. glutamine synthetase (uaaGgla) (GLNSP2), EC 6.3.1.2, 6.3.5.-
   ATP + Ammonium + Undecaprenyl-diphospho-N-acetylmuramoyl-(N-acetylglucosamine)-L-alanyl-gamma-D-glutamyl-L-lysyl-D-alanyl-D-alanine → ADP + proton + hydrogenphosphate + Undecaprenyl-diphospho-N-acetylmuramoyl-(N-acetylglucosamine)-L-alanyl-D-isoglutaminyl-L-lysyl-D-alanyl-D-alanine  (cytosol)
   Genes: Psychrobacter_glaciei_S31_bc26__testmultiplegenomes.RAST.CDS.1162

20. glucosamine-1-phosphate N-acetyltransferase (G1PACT), EC 2.3.1.157, 2.3.1.4
   Acetyl-CoA + D-Glucosamine 1-phosphate → N-Acetyl-D-glucosamine 1-phosphate + Coenzyme A + proton  (cytosol)
   Genes: Psychrobacter_glaciei_S31_bc26__testmultiplegenomes.RAST.CDS.2840 and Psychrobacter_glaciei_S31_bc26__testmultiplegenomes.RAST.CDS.2840

21. glutamine synthetase (uaaAgld) (GLNSP1), EC 6.3.1.2
   ATP + Ammonium + Undecaprenyl-diphospho-N-acetylmuramoyl-(N-acetylglucosamine)-L-alanyl-D-glutamyl-L-lysyl-D-alanyl-D-alanine → ADP + proton + hydrogenphosphate + Undecaprenyl-diphospho-N-acetylmuramoyl-(N-acetylglucosamine)-L-alanyl-D-glutaminyl-L-lysyl-D-alanyl-D-alanine  (cytosol)
   Genes: Psychrobacter_glaciei_S31_bc26__testmultiplegenomes.RAST.CDS.1162

22. Hexadecanoyl(palmitoyl)-glycerol-3-phosphate O-acyltransferase (HDG3PACT)
   Glycerol 3-phosphate + fa6coa,Iso-C16:0 CoA Isohexadecanoyl-CoA ⇌ 1-hexadecanoyl-sn-glycerol 3-phosphate + Coenzyme A  (cytosol)
   Genes: Psychrobacter_glaciei_S31_bc26__testmultiplegenomes.RAST.CDS.2545

23. murein D,D-endopeptidase (murein4px4px4p) (periplasm) (MDDEP4)
   Water + three disacharide linked murein units (tetrapeptide crosslinked tetrapeptide (A2pm->D-ala) & tetrapeptide corsslinked tetrapepti... <Preview truncated at 128 characters> ⇌ three disacharide linked murein units (tetrapeptide crosslinked tetrapeptide (A2pm->D-ala), one uncrosslinked tetrapaptide) (mid... <Preview truncated at 128 characters>  (cytosol)
   Genes: Psychrobacter_glaciei_S31_bc26__testmultiplegenomes.RAST.CDS.1891 or Psychrobacter_glaciei_S31_bc26__testmultiplegenomes.RAST.CDS.2188

24. phosphoglucosamine mutase (PGAMT), EC 5.4.2.10
   D-Glucosamine 1-phosphate ⇌ D-Glucosamine 6-phosphate  (cytosol)
   Genes: Psychrobacter_glaciei_S31_bc26__testmultiplegenomes.RAST.CDS.1605

25. Stearoyl-glycerol-3-phosphate O-acyltransferase (SGAT)
   Glycerol 3-phosphate + Stearoyl-CoA (n-C18:0CoA) → 1-octadecanoyl-sn-glycerol 3-phosphate + Coenzyme A  (cytosol)
   Genes: Psychrobacter_glaciei_S31_bc26__testmultiplegenomes.RAST.CDS.2545

26. Tetradecanoyl-CoA(myristoyl)-glycerol-3-phosphate O-acyltransferase (TDG3PACT)
   Glycerol 3-phosphate + Tetradecanoyl-CoA (n-C14:0CoA) ⇌ 1-tetradecanoyl-sn-glycerol 3-phosphate + Coenzyme A  (cytosol)
   Genes: Psychrobacter_glaciei_S31_bc26__testmultiplegenomes.RAST.CDS.2545

27. DTDP-4-Dehydrorhamnose 3, 5-Epimerase (TDPDRE), EC 5.1.3.13
   dTDP-4-dehydro-6-deoxy-alpha-D-glucose(2-) → dTDP-4-dehydro-6-deoxy-L-mannose(2-)  (cytosol)

28. UDP-N-acetylmuramoyl-L-alanyl-D-glutamyl-L-lysine:alanyl-D-alanine (UAAGLAA)
   D-Alanyl-D-alanine + ATP + UDP-N-acetylmuramoyl-L-alanyl-gamma-D-glutamyl-L-lysine ⇌ ADP + proton + hydrogenphosphate + UDP-N-acetylmuramoyl-L-alanyl-gamma-D-glutamyl-L-lysyl-D-alanyl-D-alanine  (cytosol)
   Genes: Psychrobacter_glaciei_S31_bc26__testmultiplegenomes.RAST.CDS.1794 or Psychrobacter_glaciei_S31_bc26__testmultiplegenomes.RAST.CDS.2865

29. UDP-N-acetylenolpyruvoylglucosamine reductase (UAPGR), EC 1.3.1.98
   proton + Nicotinamide adenine dinucleotide phosphate - reduced + UDP-N-acetyl-3-O-(1-carboxyvinyl)-D-glucosamine → Nicotinamide adenine dinucleotide phosphate + UDP-N-acetylmuramate  (cytosol)
   Genes: Psychrobacter_glaciei_S31_bc26__testmultiplegenomes.RAST.CDS.1131

30. UDP-N-acetylmuramoyl-L-alanine synthetase (UAMAS), EC 6.3.2.8
   L-alanine + ATP + UDP-N-acetylmuramate → ADP + proton + hydrogenphosphate + UDP-N-acetylmuramoyl-L-alanine  (cytosol)
   Genes: Psychrobacter_glaciei_S31_bc26__testmultiplegenomes.RAST.CDS.364

31. UDP-N-acetylmuramoyl-L-alanyl-D-glutamate synthetase (UAMAGS), EC 6.3.2.9
   ATP + D-Glutamate + UDP-N-acetylmuramoyl-L-alanine → ADP + proton + hydrogenphosphate + UDP-N-acetylmuramoyl-L-alanyl-D-glutamate  (cytosol)
   Genes: Psychrobacter_glaciei_S31_bc26__testmultiplegenomes.RAST.CDS.16

32. UDP-N-acetylmuramoyl-L-alanyl-D-glutamyl-meso-2,6-diaminopimelate synthetase (UAAGDS), EC 6.3.2.13
   meso-2,6-Diaminoheptanedioate + ATP + UDP-N-acetylmuramoyl-L-alanyl-D-glutamate → ADP + proton + hydrogenphosphate + UDP-N-acetylmuramoyl-L-alanyl-D-gamma-glutamyl-meso-2,6-diaminopimelate  (cytosol)
   Genes: Psychrobacter_glaciei_S31_bc26__testmultiplegenomes.RAST.CDS.2864

Genes: Psychrobacter_glaciei_S31_bc26__testmultiplegenomes.RAST.CDS.357, Psychrobacter_glaciei_S31_bc26__testmultiplegenomes.RAST.CDS.2447, Psychrobacter_glaciei_S31_bc26__testmultiplegenomes.RAST.CDS.93, Psychrobacter_glaciei_S31_bc26__testmultiplegenomes.RAST.CDS.2929, Psychrobacter_glaciei_S31_bc26__testmultiplegenomes.RAST.CDS.100, Psychrobacter_glaciei_S31_bc26__testmultiplegenomes.RAST.CDS.2840, Psychrobacter_glaciei_S31_bc26__testmultiplegenomes.RAST.CDS.1162, Psychrobacter_glaciei_S31_bc26__testmultiplegenomes.RAST.CDS.2545, Psychrobacter_glaciei_S31_bc26__testmultiplegenomes.RAST.CDS.1891, Psychrobacter_glaciei_S31_bc26__testmultiplegenomes.RAST.CDS.2188, Psychrobacter_glaciei_S31_bc26__testmultiplegenomes.RAST.CDS.2866, Psychrobacter_glaciei_S31_bc26__testmultiplegenomes.RAST.CDS.1760, Psychrobacter_glaciei_S31_bc26__testmultiplegenomes.RAST.CDS.206, Psychrobacter_glaciei_S31_bc26__testmultiplegenomes.RAST.CDS.207, Psychrobacter_glaciei_S31_bc26__testmultiplegenomes.RAST.CDS.1605, Psychrobacter_glaciei_S31_bc26__testmultiplegenomes.RAST.CDS.2864, Psychrobacter_glaciei_S31_bc26__testmultiplegenomes.RAST.CDS.1794, Psychrobacter_glaciei_S31_bc26__testmultiplegenomes.RAST.CDS.2865, Psychrobacter_glaciei_S31_bc26__testmultiplegenomes.RAST.CDS.363, Psychrobacter_glaciei_S31_bc26__testmultiplegenomes.RAST.CDS.16, Psychrobacter_glaciei_S31_bc26__testmultiplegenomes.RAST.CDS.364, Psychrobacter_glaciei_S31_bc26__testmultiplegenomes.RAST.CDS.1131, Psychrobacter_glaciei_S31_bc26__testmultiplegenomes.RAST.CDS.414, Psychrobacter_glaciei_S31_bc26__testmultiplegenomes.RAST.CDS.897, Psychrobacter_glaciei_S31_bc26__testmultiplegenomes.RAST.CDS.2685